DNA replication in Hymenobacter psychrophilus

Class: Genetic information processing. Proteins placed by automatic annotation (unreviewed entries).

Member: ribonucleoside-diphosphate reductase (EC 1.17.4.1). Genes: SAMN04488069_106116 (A0A1H3HR34), SAMN04488069_106114 (A0A1H3HR76)
  a 2'-deoxyribonucleoside 5'-diphosphate + [thioredoxin]-disulfide + H2O = a ribonucleoside 5'-diphosphate + [thioredoxin]-dithiol [RHEA:23252]
